DTDP-L-rhamnose biosynthesis in Herpetosiphon geysericola

Class: Carbohydrate biosynthesis. Proteins placed by automatic annotation (unreviewed entries).

Member: dTDP-4-dehydrorhamnose 3,5-epimerase (EC 5.1.3.13). Genes: SE18_23305 (A0A0P6XYX1)
  dTDP-4-dehydro-6-deoxy-alpha-D-glucose = dTDP-4-dehydro-beta-L-rhamnose [RHEA:16969]
Other members. Genes: SE18_04280 (A0A0N8GT34), SE18_20690 (A0A0P6XQC0)
